Pathway: Glyoxylate and dicarboxylate metabolism - Gluconobacter albidus
KEGG pathway gal00630
Organism: Gluconobacter albidus (Prokaryotes > Bacteria > Alphaproteobacteria > Gluconobacter)
Genes are placed on KEGG's reference pathway by orthology. The organism may not use every step.
Class: Metabolism > Carbohydrate metabolism

[Reactions]
- 2-Phosphoglycolate => Glycolate. 2-Phosphoglycolate + H2O <=> Glycolate + Orthophosphate (R01334, EC 3.1.3.18). Catalysed by phosphoglycolate phosphatase: A0U94_01280.
- Hydrogen peroxide => Oxygen. 2 Hydrogen peroxide <=> Oxygen + 2 H2O (R00009, EC 1.11.1.6). Catalysed by catalase: A0U94_01680, A0U94_14620, A0U94_07690.
- Glycine => L-Serine. 5,10-Methylenetetrahydrofolate + Glycine + H2O <=> Tetrahydrofolate + L-Serine (R00945, EC 2.1.2.1). Catalysed by glycine hydroxymethyltransferase: glyA (A0U94_06435).
- Hydroxypyruvate => D-Glycerate. D-Glycerate + NAD+ <=> Hydroxypyruvate + NADH + H+ (R01388, EC 1.1.1.81). Catalysed by glyoxylate/hydroxypyruvate reductase: A0U94_00430, A0U94_14045.
- Hydroxypyruvate => D-Glycerate. D-Glycerate + NADP+ <=> Hydroxypyruvate + NADPH + H+ (R01392, EC 1.1.1.79, 1.1.1.81). Catalysed by glyoxylate/hydroxypyruvate reductase: A0U94_00430, A0U94_14045.
- Glycine => Ammonia. Glycine + Tetrahydrofolate + NAD+ <=> 5,10-Methylenetetrahydrofolate + Ammonia + CO2 + NADH + H+ (R01221, EC 1.4.1.27). Catalysed by glycine cleavage system P protein (glycine dehydrogenase): A0U94_13125; dihydrolipoyl dehydrogenase: A0U94_06340; glycine cleavage system T protein (aminomethyltransferase): gcvT (A0U94_13115); glycine cleavage system H protein: A0U94_13120.
- Acetyl-CoA + Oxaloacetate <=> Citrate. Citrate + CoA <=> Acetyl-CoA + H2O + Oxaloacetate (R00351, EC 2.3.3.1). Catalysed by citrate synthase: gltA (A0U94_04105).
- Citrate <=> cis-Aconitate. Citrate <=> cis-Aconitate + H2O (R01325, EC 4.2.1.3). Catalysed by aconitate hydratase: A0U94_10780.
- cis-Aconitate <=> Isocitrate. Isocitrate <=> cis-Aconitate + H2O (R01900, EC 4.2.1.3). Catalysed by aconitate hydratase: A0U94_10780.
- Oxalate => Formate. Oxalate <=> Formate + CO2 (R00522, EC 4.1.1.2). Catalysed by oxalate decarboxylase: A0U94_04765.
- Glycolaldehyde <=> Glycolate. Glycolaldehyde + NAD+ + H2O <=> Glycolate + NADH + H+ (R01333, EC 1.2.1.21). Catalysed by lactaldehyde dehydrogenase / glycolaldehyde dehydrogenase: A0U94_02645.
- Glycolate <=> Glyoxylate. Glycolate + NADP+ <=> Glyoxylate + NADPH + H+ (R00465, EC 1.1.1.79). Catalysed by glyoxylate/hydroxypyruvate reductase: A0U94_00430, A0U94_14045.
- L-Glutamate => L-Glutamine. ATP + L-Glutamate + Ammonia <=> ADP + Orthophosphate + L-Glutamine (R00253, EC 6.3.1.2). Catalysed by glutamine synthetase: glnA (A0U94_13145).
- D-Glycerate => 2-Phospho-D-glycerate. D-Glycerate + ATP <=> 2-Phospho-D-glycerate + ADP (R08572, EC 2.7.1.165). Catalysed by glycerate 2-kinase: A0U94_04895.
- Acetate => Acetyl-CoA. ATP + Acetate + CoA <=> AMP + Diphosphate + Acetyl-CoA (R00235, EC 6.2.1.1). Catalysed by acetyl-CoA synthetase: A0U94_09090.
- 4-Hydroxy-2-oxoglutarate <=> Pyruvate + Glyoxylate (R00470, EC 4.1.3.42). Catalysed by 2-dehydro-3-deoxyphosphogluconate aldolase / (4S)-4-hydroxy-2-oxoglutarate aldolase: A0U94_09160.
- N-Formylderivatives => Formate. N-Formyl-L-glutamate + H2O <=> Formate + L-Glutamate (R00525, EC 3.5.1.68). Catalysed by N-formylglutamate deformylase: A0U94_00480.
- N-Formylderivatives => Formate. 10-Formyltetrahydrofolate + H2O <=> Formate + Tetrahydrofolate (R00944, EC 3.5.1.10). Catalysed by formyltetrahydrofolate deformylase: purU (A0U94_04475).

[Modules complete in this genome]
- Glycine cleavage system (M00621)
